L-methionine biosynthesis via de novo pathway in Flavobacterium psychrophilum JIP02/86

Class: Amino-acid biosynthesis. Proteins placed by automatic annotation (unreviewed entries).

Sub-pathway: L-homoserine from L-aspartate
Step 1 of 3: aspartate kinase (EC 2.7.2.4). Genes: lysC (FP0302, A6GWE2)
  L-aspartate + ATP = 4-phospho-L-aspartate + ADP [RHEA:23776]
Step 2 of 3: aspartate-semialdehyde dehydrogenase (EC 1.2.1.11). Genes: asd (FP0524, A6GX07)
  L-aspartate 4-semialdehyde + phosphate + NADP(+) = 4-phospho-L-aspartate + NADPH + H(+) [RHEA:24284]
Step 3 of 3: homoserine dehydrogenase (EC 1.1.1.3). Genes: FP0255 (A6GW97)
  L-homoserine + NAD(+) = L-aspartate 4-semialdehyde + NADH + H(+) [RHEA:15757]
  L-homoserine + NADP(+) = L-aspartate 4-semialdehyde + NADPH + H(+) [RHEA:15761]
